Glutathione biosynthesis in Acinetobacter bereziniae LMG 1003 = CIP 70.12

Class: Sulfur metabolism. Proteins placed by automatic annotation (unreviewed entries).

Sub-pathway: glutathione from L-cysteine and L-glutamate
Step 1 of 2: glutamate--cysteine ligase (EC 6.3.2.2). Genes: gshA (F938_04348, N9CU53), gshA (F938_00173, N9F4I7)
  L-cysteine + L-glutamate + ATP = gamma-L-glutamyl-L-cysteine + ADP + phosphate + H(+) [RHEA:13285]
Step 2 of 2: glutathione synthase (EC 6.3.2.3). Genes: gshB (F938_04377, N9CV38)
  gamma-L-glutamyl-L-cysteine + glycine + ATP = glutathione + ADP + phosphate + H(+) [RHEA:13557]
